Glycine, serine, alanine, and threonine metabolism in Prevotella oulorum ATCC 43324
Subsystem of AGORA2 Prevotella oulorum ATCC 43324, a genome-scale metabolic model of Prevotella oulorum ATCC 43324, version 2.01. It holds 9 reactions and 8 genes.
Reactions are grouped by the subsystem they have in other AGORA2 strains.

1. aspartate kinase, irreversible (ASPKi)
   L-aspartate + ATP → 4-Phospho-L-aspartate + ADP  (cytoplasm)
   Genes: B5D19_RS05680 or B5D19_RS00925

2. aspartate-semialdehyde dehydrogenase (ASAD), EC 1.2.1.11
   L-Aspartate 4-semialdehyde + NADP+ + phosphate ⇌ 4-Phospho-L-aspartate + H+ + NADPH  (cytoplasm)
   Genes: B5D19_RS09685
   MetaNetX MNXR832

3. homoserine dehydrogenase (NADH) (HSDx), EC 1.1.1.3
   L-homoserine + NAD+ ⇌ L-Aspartate 4-semialdehyde + H+ + NADH  (cytoplasm)
   Genes: B5D19_RS05680
   MetaNetX MNXR3044

4. homoserine dehydrogenase (NADPH) (HSDy), EC 1.1.1.3
   L-homoserine + NADP+ ⇌ L-Aspartate 4-semialdehyde + H+ + NADPH  (cytoplasm)
   Genes: B5D19_RS05680
   MetaNetX MNXR3045

5. 3-Phospho-D-glycerateNAD+ 2-oxidoreductase (PGCDr), EC 1.1.1.95
   3-Phospho-D-glycerate + NAD+ ⇌ 3-phosphonatooxypyruvate(3-) + H+ + NADH  (cytoplasm)
   Genes: B5D19_RS07045
   MetaNetX MNXR4184

6. Phosphoserine Phosphatase (L-Serine) (PSP_L), EC 3.1.3.3
   H2O + O-Phospho-L-serine → phosphate + L-serine  (cytoplasm)
   Genes: B5D19_RS02055
   Rhea 21211; KEGG R00582; MetaNetX MNXR103260

7. Glycine Hydroxymethyltransferase, Reversible (GHMT2r), EC 2.1.2.1
   L-serine + 5,6,7,8-Tetrahydrofolate ⇌ Glycine + H2O + 5,10-Methylenetetrahydrofolate  (cytoplasm)
   Genes: B5D19_RS05670
   Rhea 15484; KEGG R00945; MetaNetX MNXR100142

8. Threonine Aldolase (THRAr), EC 4.1.2.5
   L-threonine ⇌ Acetaldehyde + Glycine  (cytoplasm)
   Genes: B5D19_RS01425
   MetaNetX MNXR5055

9. L-Threonine Deaminase (THRD_L), EC 4.3.1.19
   L-threonine → 2-Oxobutanoate + Ammonium  (cytoplasm)
   Genes: B5D19_RS03740
   KEGG R00996; MetaNetX MNXR104714

Genes: B5D19_RS09685, B5D19_RS05680, B5D19_RS00925, B5D19_RS05670, B5D19_RS07045, B5D19_RS02055, B5D19_RS01425, B5D19_RS03740